Organism: Helianthus annuus

Inferred computationally, by protein orthology, from the curated rice pathway; names of forms and residue numbers follow that pathway's proteins.

Steps (the source gives no order; links and order are inferred where one step's product is used by another):

Reaction 1: Expression of RCN1
Outputs: Homologues of RCN1
Location: nucleoplasm
Where:
  Homologues of RCN1 = any of LOC110868561, LOC110878858
Next: step 2

Reaction 2: Translocation of RCN1
Homologues of RCN1 [nucleoplasm] => Homologues of RCN1 [cytosol]
Next: step 3

Reaction 3: Formation of RCN:14-3-3 tetramer
2 Homologues of 14-3-3 (LOC_Os02g36974) + 2 Homologues of RCN1 => RCN:14-3-3 tetramer
Location: cytosol
Where:
  Homologues of 14-3-3 (LOC_Os02g36974) = any of LOC110908791, LOC110908968, LOC110889419
  RCN:14-3-3 tetramer = complex of 2 Homologues of 14-3-3 (LOC_Os02g36974), 2 Homologues of RCN1
Next: step 4

Reaction 4: Translocation of RCN:14-3-3 tetramer
RCN:14-3-3 tetramer [cytosol] => RCN:14-3-3 tetramer [nucleoplasm]

Reaction 5: Expression of ABF1
Outputs: Homologues of ABF1
Location: nucleoplasm
Where:
  Homologues of ABF1 = any of LOC110889069, LOC110890308

Participating genes (7): LOC110868561, LOC110878858, LOC110889069, LOC110889419, LOC110890308, LOC110908791, LOC110908968

Pathway: Severe drought
Plant Reactome R-HAN-9928831

Part of: Flowering under drought stress